Organism: Asanoa hainanensis. Proteins placed by automatic annotation (unreviewed entries).

Other members. Genes: efp (SAMN05421812_12936, A0A239PI02)

Pathway: polypeptide chain elongation (protein biosynthesis) in Asanoa hainanensis.
